Organism: Desulfitobacterium chlororespirans DSM 11544. Proteins placed by automatic annotation (unreviewed entries).

Sub-pathway: CDP-diacylglycerol from sn-glycerol 3-phosphate
Step 3 of 3: phosphatidate cytidylyltransferase (EC 2.7.7.41). Genes: SAMN02745215_02204 (A0A1M7TMC1)
  a 1,2-diacyl-sn-glycero-3-phosphate + CTP + H(+) = a CDP-1,2-diacyl-sn-glycerol + diphosphate [RHEA:16229]

Pathway: CDP-diacylglycerol biosynthesis (phospholipid metabolism) in Desulfitobacterium chlororespirans DSM 11544.
